# Lipid metabolism > fatty acid biosynthesis > acetyl-CoA carboxylation > polymeric acetyl-CoA carboxylase complex > BC-BCCP-BADC subcomplex > biotin carboxyl carrier subunit (BCCP)

Organism: Aquilegia oxysepala
Source: MapMan bin assignment (PLAZA 5.0)

Genes assigned to this bin (2):
- Aqoxy3G03593
- Aqoxy2G04040

Identifier: 5.1.3.2.3.2
Parent bin: Lipid metabolism > fatty acid biosynthesis > acetyl-CoA carboxylation > polymeric acetyl-CoA carboxylase complex > BC-BCCP-BADC subcomplex
